Organism: Fragaria vesca
Source: MapMan bin assignment (PLAZA 5.0)

Component (1):
FvH4_6g35750

Component (2):
FvH4_4g04150, FvH4_7g02780

Component (2):
FvH4_1g25390, FvH4_4g06340

Component (3):
FvH4_5g12800, FvH4_3g05690, FvH4_6g45430

Component (3):
FvH4_4g24061, FvH4_4g24260, FvH4_2g12670

MapMan bin: Protein biosynthesis > translation initiation > Pre-Initiation Complex (PIC) module > eIF2 Met-tRNA binding factor activity > eIF2-GDP recycling complex (eIF2B)
Identifier: 17.4.1.2.3
Parent bin: Protein biosynthesis > translation initiation > Pre-Initiation Complex (PIC) module > eIF2 Met-tRNA binding factor activity
Child terms with annotated genes: Protein biosynthesis > translation initiation > Pre-Initiation Complex (PIC) module > eIF2 Met-tRNA binding factor activity > eIF2-GDP recycling complex (eIF2B) > component eIF2B-alpha (1); Protein biosynthesis > translation initiation > Pre-Initiation Complex (PIC) module > eIF2 Met-tRNA binding factor activity > eIF2-GDP recycling complex (eIF2B) > component eIF2B-beta (2); Protein biosynthesis > translation initiation > Pre-Initiation Complex (PIC) module > eIF2 Met-tRNA binding factor activity > eIF2-GDP recycling complex (eIF2B) > component eIF2B-gamma (2); Protein biosynthesis > translation initiation > Pre-Initiation Complex (PIC) module > eIF2 Met-tRNA binding factor activity > eIF2-GDP recycling complex (eIF2B) > component eIF2B-delta (3); Protein biosynthesis > translation initiation > Pre-Initiation Complex (PIC) module > eIF2 Met-tRNA binding factor activity > eIF2-GDP recycling complex (eIF2B) > component eIF2B-epsilon (3)
